Fe-Mo cofactor biosynthesis in Streptoalloteichus hindustanus

Class: Cofactor biosynthesis. Proteins placed by automatic annotation (unreviewed entries).

Other members. Genes: SAMN05444320_105505 (A0A1M5FMN4)
